A KEGG organism pathway
Organism: Metabacillus elymi (Prokaryotes > Bacteria > Bacilli > Metabacillus)
Genes are placed on KEGG's reference pathway by orthology. The organism may not use every step.

[Reaction sequence 1]
Step 1: Acetyl-CoA + Oxaloacetate <=> Citrate. Citrate + CoA <=> Acetyl-CoA + H2O + Oxaloacetate (R00351, EC 2.3.3.1, 2.3.3.5). Catalysed by citrate synthase: citZ (HUW50_02180).
Step 2: Citrate <=> Isocitrate. Citrate <=> cis-Aconitate + H2O (R01325, EC 4.2.1.3). Catalysed by aconitate hydratase: acnA (HUW50_21030). Then: Isocitrate <=> cis-Aconitate + H2O (R01900, EC 4.2.1.3). Catalysed by aconitate hydratase: acnA. Alternatively: Citrate <=> Isocitrate (R01324, EC 4.2.1.3). Catalysed by aconitate hydratase: acnA.
Step 3: Isocitrate => 2-Oxoglutarate. Isocitrate + NADP+ <=> Oxalosuccinate + NADPH + H+ (R01899, EC 1.1.1.42). Catalysed by isocitrate dehydrogenase: icd (HUW50_02175). Then: Oxalosuccinate <=> 2-Oxoglutarate + CO2 (R00268, EC 1.1.1.42). Catalysed by isocitrate dehydrogenase: icd. Alternatively: Isocitrate + NADP+ <=> 2-Oxoglutarate + CO2 + NADPH + H+ (R00267, EC 1.1.1.42). Catalysed by isocitrate dehydrogenase: icd.
Step 4: 2-Oxoglutarate + Enzyme N6-(lipoyl)lysine => [Dihydrolipoyllysine-residue succinyltransferase] S-succinyldihydrolipoyllysine. 2-Oxoglutarate + Thiamin diphosphate <=> 3-Carboxy-1-hydroxypropyl-ThPP + CO2 (R00621, EC 1.2.4.2). Catalysed by 2-oxoglutarate dehydrogenase E1 component: sucA (HUW50_25480). Then: 3-Carboxy-1-hydroxypropyl-ThPP + Enzyme N6-(lipoyl)lysine <=> [Dihydrolipoyllysine-residue succinyltransferase] S-succinyldihydrolipoyllysine + Thiamin diphosphate (R03316, EC 1.2.4.2). Catalysed by 2-oxoglutarate dehydrogenase E1 component: sucA. Alternatively: 2-Oxoglutarate + Enzyme N6-(lipoyl)lysine <=> [Dihydrolipoyllysine-residue succinyltransferase] S-succinyldihydrolipoyllysine + CO2 (R01700, EC 1.2.4.2). Catalysed by 2-oxoglutarate dehydrogenase E1 component: sucA.
Step 5: [Dihydrolipoyllysine-residue succinyltransferase] S-succinyldihydrolipoyllysine <=> Succinyl-CoA + Enzyme N6-(dihydrolipoyl)lysine. Succinyl-CoA + Enzyme N6-(dihydrolipoyl)lysine <=> CoA + [Dihydrolipoyllysine-residue succinyltransferase] S-succinyldihydrolipoyllysine (R02570, EC 2.3.1.61). Catalysed by 2-oxoglutarate dehydrogenase E2 component (dihydrolipoamide succinyltransferase): odhB (HUW50_25475).
Step 6: Enzyme N6-(dihydrolipoyl)lysine <=> Enzyme N6-(lipoyl)lysine. Enzyme N6-(dihydrolipoyl)lysine + NAD+ <=> Enzyme N6-(lipoyl)lysine + NADH + H+ (R07618, EC 1.8.1.4). Catalysed by dihydrolipoyl dehydrogenase: lpdA (HUW50_00170), lpdA (HUW50_18940).
* Alternative to steps 4-5: 2-Oxoglutarate <=> Succinyl-CoA. 2 Reduced ferredoxin + Succinyl-CoA + CO2 + 2 H+ <=> 2 Oxidized ferredoxin + 2-Oxoglutarate + CoA (R01197, EC 1.2.7.11, 1.2.7.3). Catalysed by 2-oxoglutarate/2-oxoacid ferredoxin oxidoreductase subunit alpha: HUW50_20185; 2-oxoglutarate/2-oxoacid ferredoxin oxidoreductase subunit beta: HUW50_20190.
Step 7: Succinyl-CoA <=> Succinate. ATP + Succinate + CoA <=> ADP + Orthophosphate + Succinyl-CoA (R00405, EC 6.2.1.5). Catalysed by succinyl-CoA synthetase alpha subunit: sucD (HUW50_19725); succinyl-CoA synthetase beta subunit: sucC (HUW50_19720).
Step 8: Succinate <=> Fumarate. Quinone + Succinate <=> Hydroquinone + Fumarate (R02164, EC 1.3.5.1). Catalysed by succinate dehydrogenase flavoprotein subunit: sdhA (HUW50_01935); succinate dehydrogenase iron-sulfur subunit: sdhB (HUW50_01930); succinate dehydrogenase cytochrome b subunit: HUW50_01940.
Step 9: Fumarate <=> (S)-Malate. (S)-Malate <=> Fumarate + H2O (R01082, EC 4.2.1.2). Catalysed by fumarate hydratase, class I: HUW50_11800; fumarate hydratase, class II: fumC (HUW50_05055).
Step 10: (S)-Malate => Oxaloacetate. (S)-Malate + NAD+ <=> Oxaloacetate + NADH + H+ (R00342, EC 1.1.1.37). Catalysed by malate dehydrogenase: mdh (HUW50_02170). Alternatively: (S)-Malate + Quinone <=> Oxaloacetate + Hydroquinone (R00361, EC 1.1.5.4). Catalysed by malate dehydrogenase (quinone): HUW50_21415.

[Reaction sequence 2]
Step 1: Pyruvate + Thiamin diphosphate => 2-(alpha-Hydroxyethyl)thiamine diphosphate. Pyruvate + Thiamin diphosphate <=> 2-(alpha-Hydroxyethyl)thiamine diphosphate + CO2 (R00014, EC 1.2.4.1). Catalysed by pyruvate dehydrogenase E1 component subunit alpha: pdhA (HUW50_18925); pyruvate dehydrogenase E1 component subunit beta: HUW50_18930.
Step 2: 2-(alpha-Hydroxyethyl)thiamine diphosphate + Enzyme N6-(lipoyl)lysine <=> [Dihydrolipoyllysine-residue acetyltransferase] S-acetyldihydrolipoyllysine + Thiamin diphosphate (R03270, EC 1.2.4.1). Catalysed by pyruvate dehydrogenase E1 component subunit alpha: pdhA; pyruvate dehydrogenase E1 component subunit beta: HUW50_18930.
Step 3: [Dihydrolipoyllysine-residue acetyltransferase] S-acetyldihydrolipoyllysine <=> Acetyl-CoA + Enzyme N6-(dihydrolipoyl)lysine. Acetyl-CoA + Enzyme N6-(dihydrolipoyl)lysine <=> CoA + [Dihydrolipoyllysine-residue acetyltransferase] S-acetyldihydrolipoyllysine (R02569, EC 2.3.1.12). Catalysed by pyruvate dehydrogenase E2 component (dihydrolipoyllysine-residue acetyltransferase): HUW50_18935.
* Alternative to steps 1-3: Pyruvate => Acetyl-CoA. Pyruvate + CoA + NAD+ <=> Acetyl-CoA + CO2 + NADH + H+ (R00209, EC 1.2.1.104). Catalysed by pyruvate dehydrogenase E1 component subunit alpha: pdhA; pyruvate dehydrogenase E1 component subunit beta: HUW50_18930; dihydrolipoyl dehydrogenase: lpdA; pyruvate dehydrogenase E2 component (dihydrolipoyllysine-residue acetyltransferase): HUW50_18935. Alternatively: 2 Reduced ferredoxin + Acetyl-CoA + CO2 + 2 H+ <=> 2 Oxidized ferredoxin + Pyruvate + CoA (R01196, EC 1.2.7.11). Catalysed by 2-oxoglutarate/2-oxoacid ferredoxin oxidoreductase subunit alpha: HUW50_20185; 2-oxoglutarate/2-oxoacid ferredoxin oxidoreductase subunit beta: HUW50_20190.
Step 4: Enzyme N6-(dihydrolipoyl)lysine <=> Enzyme N6-(lipoyl)lysine. Reaction R07618 (lpdA), as in step 6 of reaction sequence 1.

[Further reactions]
* Oxaloacetate => Phosphoenolpyruvate. ATP + Oxaloacetate <=> ADP + Phosphoenolpyruvate + CO2 (R00341, EC 4.1.1.49). Catalysed by phosphoenolpyruvate carboxykinase (ATP): pckA (HUW50_02780).
* Pyruvate => Oxaloacetate. ATP + Pyruvate + HCO3- <=> ADP + Orthophosphate + Oxaloacetate (R00344, EC 6.4.1.1). Catalysed by pyruvate carboxylase: pyc (HUW50_19055).

[Compounds on the reference map, across all species]
Pyruvate; Acetyl-CoA; 2-Oxoglutarate; Oxaloacetate; Succinate; Thiamin diphosphate; Phosphoenolpyruvate; Succinyl-CoA; Fumarate; (S)-Malate; Citrate; Isocitrate; cis-Aconitate; 2-(alpha-Hydroxyethyl)thiamine diphosphate; Oxalosuccinate; 3-Carboxy-1-hydroxypropyl-ThPP; Enzyme N6-(lipoyl)lysine; Enzyme N6-(dihydrolipoyl)lysine; [Dihydrolipoyllysine-residue succinyltransferase] S-succinyldihydrolipoyllysine; [Dihydrolipoyllysine-residue acetyltransferase] S-acetyldihydrolipoyllysine

The pathway described above: Citrate cycle (TCA cycle) - Metabacillus elymi
KEGG pathway meku00020
Class: Metabolism > Carbohydrate metabolism

The citrate cycle (TCA cycle, Krebs cycle) is an important aerobic pathway for the final steps of the oxidation of carbohydrates and fatty acids. The cycle starts with acetyl-CoA, the activated form of acetate, derived from glycolysis and pyruvate oxidation for carbohydrates and from beta oxidation of fatty acids. The two-carbon acetyl group in acetyl-CoA is transferred to the four-carbon compound of oxaloacetate to form the six-carbon compound of citrate. In a series of reactions two carbons in citrate are oxidized to CO2 and the reaction pathway supplies NADH for use in the oxidative phosphorylation and other metabolic processes. The pathway also supplies important precursor metabolites including 2-oxoglutarate. At the end of the cycle the remaining four-carbon part is transformed back to oxaloacetate. According to the genome sequence data, many organisms seem to lack genes for the full cycle, but contain genes for specific segments.

[Modules complete in this genome]
* Citrate cycle, first carbon oxidation, oxaloacetate => 2-oxoglutarate (M00010)
* Citrate cycle, second carbon oxidation, 2-oxoglutarate => oxaloacetate (M00011)
* Gluconeogenesis, oxaloacetate => fructose-6P (M00003)
* Citrate cycle (TCA cycle, Krebs cycle) (M00009)
* Pyruvate oxidation, pyruvate => acetyl-CoA (M00307)

[Related pathways]
* Glycolysis / Gluconeogenesis; Ascorbate and aldarate metabolism; Fatty acid biosynthesis; Fatty acid degradation; Oxidative phosphorylation; Arginine biosynthesis; Alanine, aspartate and glutamate metabolism; Valine, leucine and isoleucine degradation; Tyrosine metabolism; D-Amino acid metabolism; Glyoxylate and dicarboxylate metabolism
